Glutathione biosynthesis in Cafeteria roenbergensis

Class: Sulfur metabolism. Proteins placed by automatic annotation (unreviewed entries).

Other members. Genes: FNF29_02798 (A0A5A8CM24), FNF29_00545 (A0A5A8CVK7)
